Protein homeostasis > ubiquitin-proteasome system > 26S proteasome > 19S regulatory particle > non-ATPase components > regulatory component RPN7
Spirodela polyrhiza, MapMan bin assignment (PLAZA 5.0)

Identifier: 19.2.5.2.2.6
Parent bin: Protein homeostasis > ubiquitin-proteasome system > 26S proteasome > 19S regulatory particle > non-ATPase components

Genes assigned to this bin (1):
- Spipo15G0006700
